Galactose metabolism - Drosophila melanogaster (fruit fly)
KEGG pathway dme00052
Organism: Drosophila melanogaster (fruit fly) (Eukaryotes > Animals > Insects > Diptera)
Derived from the reference map by orthology, which does not show that the pathway is active here.
Class: Metabolism > Carbohydrate metabolism

[Galactose degradation, Leloir pathway, galactose => alpha-D-glucose-1P (module M00632, partly present)]
1. D-Galactose <=> alpha-D-Galactose (R10619, EC 5.1.3.3). Catalysed by aldose 1-epimerase: CG10467 (Dmel_CG10467), CG10996 (Dmel_CG10996), CG32444 (Dmel_CG32444), CG32445 (Dmel_CG32445), CG4988 (Dmel_CG4988).
2. alpha-D-Galactose => alpha-D-Galactose 1-phosphate. Reaction R01092. No gene is listed for this step.
3. alpha-D-Galactose 1-phosphate + UDP-glucose <=> UDP-alpha-D-galactose + D-Glucose 1-phosphate. UDP-glucose + alpha-D-Galactose 1-phosphate <=> D-Glucose 1-phosphate + UDP-alpha-D-galactose (R00955, EC 2.7.7.12). Catalysed by UDPglucose--hexose-1-phosphate uridylyltransferase: Galt (Dmel_CG9232).
4. UDP-alpha-D-galactose <=> UDP-glucose. UDP-glucose <=> UDP-alpha-D-galactose (R00291, EC 5.1.3.2). Catalysed by UDP-glucose 4-epimerase: Gale (Dmel_CG12030).

[Further reactions]
D-Galactose <=> Galactitol. D-Galactose + NADH + H+ <=> Galactitol + NAD+ (R01093, EC 1.1.1.21). Catalysed by aldehyde reductase: CG10638 (Dmel_CG10638), CG10863 (Dmel_CG10863), CG12766 (Dmel_CG12766), ARY (Dmel_CG40064), CG6083 (Dmel_CG6083), Akr1B (Dmel_CG6084), CG9436 (Dmel_CG9436).
D-Tagatose 6-phosphate <=> D-Tagatose 1,6-bisphosphate. D-Tagatose 6-phosphate + ATP <=> D-Tagatose 1,6-bisphosphate + ADP (R03236, EC 2.7.1.11). Catalysed by 6-phosphofructokinase 1: Pfk (Dmel_CG4001).
D-Tagatose 6-phosphate <=> D-Tagatose 1,6-bisphosphate. CTP + D-Tagatose 6-phosphate <=> CDP + D-Tagatose 1,6-bisphosphate (R03237, EC 2.7.1.11). Catalysed by 6-phosphofructokinase 1: Pfk.
D-Tagatose 6-phosphate <=> D-Tagatose 1,6-bisphosphate. UTP + D-Tagatose 6-phosphate <=> UDP + D-Tagatose 1,6-bisphosphate (R03238, EC 2.7.1.11). Catalysed by 6-phosphofructokinase 1: Pfk.
D-Tagatose 6-phosphate <=> D-Tagatose 1,6-bisphosphate. ITP + D-Tagatose 6-phosphate <=> IDP + D-Tagatose 1,6-bisphosphate (R03239, EC 2.7.1.11). Catalysed by 6-phosphofructokinase 1: Pfk.
D-Galactose <=> Galactitol. D-Galactose + NADPH + H+ <=> Galactitol + NADP+ (R01095, EC 1.1.1.21). Catalysed by aldehyde reductase: CG10638, CG10863, CG12766, ARY, CG6083, Akr1B, CG9436.
Lactose => alpha-D-Glucose + D-Galactose. Lactose + H2O <=> alpha-D-Glucose + D-Galactose (R01678, EC 3.2.1.23). Catalysed by beta-galactosidase: Ect3 (Dmel_CG3132), Gal (Dmel_CG9092).
alpha-D-Glucose <=> alpha-D-Glucose 6-phosphate. ATP + alpha-D-Glucose <=> ADP + alpha-D-Glucose 6-phosphate (R01786, EC 2.7.1.1). Catalysed by hexokinase: Hex-A (Dmel_CG3001), Hex-t2 (Dmel_CG32849), Hex-t1 (Dmel_CG33102), Hex-C (Dmel_CG8094).
alpha-D-Glucose 6-phosphate <=> alpha-D-Glucose. alpha-D-Glucose 6-phosphate + H2O <=> alpha-D-Glucose + Orthophosphate (R01788, EC 3.1.3.9). Catalysed by glucose-6-phosphatase: G6P (Dmel_CG15400).
Sucrose => D-Glucose + D-Fructose. Sucrose + H2O <=> D-Fructose + D-Glucose (R00801, EC 3.2.1.20). Catalysed by alpha-glucosidase: Mal-A7 (Dmel_CG11669), Mal-B1 (Dmel_CG14934), Mal-B2 (Dmel_CG14935), CG7685 (Dmel_CG7685), Mal-A8 (Dmel_CG8690), Mal-A4 (Dmel_CG8693), Mal-A2 (Dmel_CG8694), Mal-A3 (Dmel_CG8695), Mal-A1 (Dmel_CG8696).
D-Glucose 1-phosphate <=> UDP-glucose. UTP + D-Glucose 1-phosphate <=> Diphosphate + UDP-glucose (R00289, EC 2.7.7.9). Catalysed by UTP--glucose-1-phosphate uridylyltransferase: UGP (Dmel_CG4347).
D-Glucose 1-phosphate <=> alpha-D-Glucose 6-phosphate (R00959, EC 5.4.2.2). Catalysed by phosphoglucomutase: Pgm1 (Dmel_CG5165), Pgm2a (Dmel_CG8073); phosphoglucomutase / phosphopentomutase: Pgm2b (Dmel_CG10202).

[Compounds on the reference map, across all species]
UDP-glucose; D-Glucose; UDP-alpha-D-galactose; D-Fructose 6-phosphate; Sucrose; D-Fructose; D-Glucose 1-phosphate; Glycerone phosphate; Glycerol; D-Glyceraldehyde 3-phosphate; D-Galactose; myo-Inositol; D-Mannose; Lactose; alpha-D-Glucose; alpha-D-Galactose 1-phosphate; Raffinose; D-Glyceraldehyde; alpha-D-Glucose 6-phosphate; D-Sorbitol; D-Tagatose; D-Galactonate; alpha-D-Galactose; D-Tagatose 6-phosphate; D-Galactose 6-phosphate; N-Acetyl-D-galactosamine; 2-Dehydro-3-deoxy-D-galactonate; alpha-D-Galactosyl-(1->3)-1D-myo-inositol; 2-Dehydro-3-deoxy-6-phospho-D-galactonate; Stachyose; Galactitol; D-Galactosamine; D-Galactono-1,5-lactone; D-Galactono-1,4-lactone; UDP-alpha-D-galactofuranose; D-Tagatose 1,6-bisphosphate; Lactose 6'-phosphate; Melibiitol; Epimelibiose; 3-beta-D-Galactosyl-sn-glycerol; Melibiose; D-Gal alpha 1->6D-Gal alpha 1->6D-Glucose; Galactan; Galactitol 1-phosphate; N-Acetyl-D-galactosamine 6-phosphate; D-Galactosamine 6-phosphate

[Related pathways]
Glycolysis / Gluconeogenesis; Pentose phosphate pathway; Pentose and glucuronate interconversions; Fructose and mannose metabolism; Amino sugar and nucleotide sugar metabolism
